Organism: Lotus japonicus
Source: MapMan bin assignment (MapMan store resource 543)

Genes assigned to this bin (2):
- lotjagi4g1v0009300
- lotjagi5g1v0261500_lc

MapMan bin: External stimuli response > pathogen > effector-triggered immunity (ETI) network > immunity suppressor (SOBER/TIPSY)
Identifier: 26.9.2.6
Parent bin: External stimuli response > pathogen > effector-triggered immunity (ETI) network
